Organism: Cyanidioschyzon merolae
Source: MapMan bin assignment (Mercator4 X4, Ensembl Plants 39)

Genes assigned to this bin (1):
- CYME_CMF158C (dihydroneopterin aldolase)

MapMan bin: Coenzyme metabolism > tetrahydrofolate synthesis > pterin synthesis > dihydroneopterin aldolase
Identifier: 7.5.2.3
Parent bin: Coenzyme metabolism > tetrahydrofolate synthesis > pterin synthesis
